Organism: Acinetobacter shaoyimingii. Proteins placed by automatic annotation (unreviewed entries).

Sub-pathway: dimethylallyl diphosphate from (2E)-4-hydroxy-3-methylbutenyl diphosphate
Step 1 of 1: 4-hydroxy-3-methylbut-2-enyl diphosphate reductase (EC 1.17.7.4). Genes: ispH (G8E00_14330, A0A6G8RZ08)
  dimethylallyl diphosphate + 2 oxidized [2Fe-2S]-[ferredoxin] + H2O = (2E)-4-hydroxy-3-methylbut-2-enyl diphosphate + 2 reduced [2Fe-2S]-[ferredoxin] + 2 H(+) [RHEA:24825]
  isopentenyl diphosphate + 2 oxidized [2Fe-2S]-[ferredoxin] + H2O = (2E)-4-hydroxy-3-methylbut-2-enyl diphosphate + 2 reduced [2Fe-2S]-[ferredoxin] + 2 H(+) [RHEA:24488]

Pathway: dimethylallyl diphosphate biosynthesis (isoprenoid biosynthesis) in Acinetobacter shaoyimingii.
